UMP biosynthesis via salvage pathway in Caldimonas caldifontis

Class: Pyrimidine metabolism. Proteins placed by automatic annotation (unreviewed entries).

Sub-pathway: UMP from uracil
Step 1 of 1: uracil phosphoribosyltransferase (EC 2.4.2.9). Genes: upp (C1704_09440, A0A2S5SVC2), upp (C1704_00845, A0A2S5SZN3)
  UMP + diphosphate = 5-phospho-alpha-D-ribose 1-diphosphate + uracil [RHEA:13017]
